Organism: Micromonospora radicis. Proteins placed by automatic annotation (unreviewed entries).

Sub-pathway: L-homocysteine from S-adenosyl-L-homocysteine
Step 1 of 1: adenosylhomocysteinase (EC 3.13.2.1). Genes: ahcY (D2L64_22200, A0A418MQ26)
  S-adenosyl-L-homocysteine + H2O = L-homocysteine + adenosine [RHEA:21708]

Pathway: L-homocysteine biosynthesis (amino-acid biosynthesis) in Micromonospora radicis.
